L-proline biosynthesis in Arcanobacterium bovis

Class: Amino-acid biosynthesis. Proteins placed by automatic annotation (unreviewed entries).

Sub-pathway: L-glutamate 5-semialdehyde from L-glutamate
Step 1 of 2: glutamate 5-kinase (EC 2.7.2.11). Genes: proB (EZJ44_04240, A0A4V2KR43)
  L-glutamate + ATP = L-glutamyl 5-phosphate + ADP [RHEA:14877]
Step 2 of 2: glutamate-5-semialdehyde dehydrogenase (EC 1.2.1.41). Genes: proA (EZJ44_04220, A0A4Q9V097)
  L-glutamate 5-semialdehyde + phosphate + NADP(+) = L-glutamyl 5-phosphate + NADPH + H(+) [RHEA:19541]

Sub-pathway: L-proline from L-glutamate 5-semialdehyde
Step 1 of 1: pyrroline-5-carboxylate reductase (EC 1.5.1.2). Genes: proC (EZJ44_07730, A0A4V2KR62)
  L-proline + NAD(+) = (S)-1-pyrroline-5-carboxylate + NADH + 2 H(+) [RHEA:14105]
  L-proline + NADP(+) = (S)-1-pyrroline-5-carboxylate + NADPH + 2 H(+) [RHEA:14109]
